MapMan bin: Nutrient uptake > transition metal homeostasis > uptake systems
Species: Marchantia polymorpha
Database: MapMan bin assignment (MapMan store resource 538)
Identifier: 25.4.1
Parent bin: Nutrient uptake > transition metal homeostasis
Child terms with annotated genes: Nutrient uptake > transition metal homeostasis > uptake systems > reduction-based strategy (17); Nutrient uptake > transition metal homeostasis > uptake systems > ferroxidase-dependent aquisition (8)

Nutrient uptake > transition metal homeostasis > uptake systems > reduction-based strategy (17):
- mapoly0002s0287
- mapoly0033s0165
- mapoly0043s0144
- mapoly0047s0055
- mapoly0047s0057
- mapoly0049s0007
- mapoly0059s0068
- mapoly0093s0090
- mapoly0135s0045
- mapoly0193s0013
- mapoly0193s0014
- mapoly0193s0015
- mapoly0193s0016
- mapoly1441s0001
- mapoly1583s0001
- mapoly1790s0001
- mapoly2108s0001

Nutrient uptake > transition metal homeostasis > uptake systems > ferroxidase-dependent aquisition (8):
- mapoly0010s0023
- mapoly0010s0024
- mapoly0025s0143
- mapoly0044s0057
- mapoly0114s0001
- mapoly0403s0001
- mapoly0854s0001
- mapoly1204s0001
